Organism: Cylindrospermopsis curvispora GIHE-G1. Proteins placed by automatic annotation (unreviewed entries).

Sub-pathway: FAD from FMN
Step 1 of 1: FAD synthase (EC 2.7.7.2); riboflavin kinase (EC 2.7.1.26). Genes: IAR63_09065 (A0A7H0EWE3)
  FMN + ATP + H(+) = FAD + diphosphate [RHEA:17237]
  riboflavin + ATP = FMN + ADP + H(+) [RHEA:14357]

Pathway: FAD biosynthesis (cofactor biosynthesis) in Cylindrospermopsis curvispora GIHE-G1.
